Organism: Coniochaeta pulveracea. Proteins placed by automatic annotation (unreviewed entries).

Sub-pathway: L-arginine from L-ornithine and carbamoyl phosphate
Step 3 of 3: argininosuccinate lyase (EC 4.3.2.1). Genes: DL546_001902 (A0A420XY75)
  2-(N(omega)-L-arginino)succinate = fumarate + L-arginine [RHEA:24020]

Sub-pathway: N(2)-acetyl-L-ornithine from L-glutamate
Step 1 of 4: amino-acid N-acetyltransferase (EC 2.3.1.1). Genes: ARG2 (DL546_008001, A0A420YG45)
  L-glutamate + acetyl-CoA = N-acetyl-L-glutamate + CoA + H(+) [RHEA:24292]
Step 1 of 4: amino-acid N-acetyltransferase (EC 2.3.1.1); glutamate N-acetyltransferase (EC 2.3.1.35). Genes: DL546_002488 (A0A420Y3V9)
  L-glutamate + acetyl-CoA = N-acetyl-L-glutamate + CoA + H(+) [RHEA:24292]
  N(2)-acetyl-L-ornithine + L-glutamate = N-acetyl-L-glutamate + L-ornithine [RHEA:15349]

Not placed at a step:
Other members. Genes: DL546_005769 (A0A420Y5Y2), ARG8 (DL546_006460, A0A420Y806), ARG6 (DL546_005688, A0A420YCB1)

Pathway: L-arginine biosynthesis (amino-acid biosynthesis) in Coniochaeta pulveracea.
